A KEGG organism pathway
Organism: Paraburkholderia phymatum (Prokaryotes > Bacteria > Betaproteobacteria > Paraburkholderia)
Genes are placed on KEGG's reference pathway by orthology. The organism may not use every step.

Reaction sequence 1
1. D-Fructose 6-phosphate => D-Glucosamine 6-phosphate. L-Glutamine + D-Fructose 6-phosphate <=> L-Glutamate + D-Glucosamine 6-phosphate (R00768, EC 2.6.1.16). Catalysed by glutamine---fructose-6-phosphate transaminase (isomerizing): Bphy_2890, Bphy_0294.
2. D-Glucosamine 6-phosphate <=> alpha-D-Glucosamine 1-phosphate. alpha-D-Glucosamine 1-phosphate <=> D-Glucosamine 6-phosphate (R02060, EC 5.4.2.10). Catalysed by phosphoglucosamine mutase: Bphy_0881.
3. alpha-D-Glucosamine 1-phosphate => N-Acetyl-alpha-D-glucosamine 1-phosphate. Acetyl-CoA + alpha-D-Glucosamine 1-phosphate <=> CoA + N-Acetyl-alpha-D-glucosamine 1-phosphate (R05332, EC 2.3.1.157). Catalysed by bifunctional UDP-N-acetylglucosamine pyrophosphorylase / glucosamine-1-phosphate N-acetyltransferase: Bphy_2891.
4. N-Acetyl-alpha-D-glucosamine 1-phosphate => UDP-N-acetyl-alpha-D-glucosamine. UTP + N-Acetyl-alpha-D-glucosamine 1-phosphate <=> Diphosphate + UDP-N-acetyl-alpha-D-glucosamine (R00416, EC 2.7.7.23). Catalysed by bifunctional UDP-N-acetylglucosamine pyrophosphorylase / glucosamine-1-phosphate N-acetyltransferase: Bphy_2891.
5. UDP-N-acetyl-alpha-D-glucosamine => UDP-N-acetyl-3-(1-carboxyvinyl)-D-glucosamine. Phosphoenolpyruvate + UDP-N-acetyl-alpha-D-glucosamine <=> UDP-N-acetyl-3-(1-carboxyvinyl)-D-glucosamine + Orthophosphate (R00660, EC 2.5.1.7). Catalysed by UDP-N-acetylglucosamine 1-carboxyvinyltransferase: Bphy_2761.
6. UDP-N-acetyl-3-(1-carboxyvinyl)-D-glucosamine => UDP-N-acetylmuramate. UDP-N-acetylmuramate + NAD+ <=> UDP-N-acetyl-3-(1-carboxyvinyl)-D-glucosamine + NADH + H+ (R03191, EC 1.3.1.98). Catalysed by UDP-N-acetylmuramate dehydrogenase: Bphy_0528. Alternatively: UDP-N-acetylmuramate + NADP+ <=> UDP-N-acetyl-3-(1-carboxyvinyl)-D-glucosamine + NADPH + H+ (R03192, EC 1.3.1.98). Catalysed by UDP-N-acetylmuramate dehydrogenase: Bphy_0528.

Reaction sequence 2
1. alpha-D-Glucose => alpha-D-Glucose 6-phosphate. ATP + alpha-D-Glucose <=> ADP + alpha-D-Glucose 6-phosphate (R01786, EC 2.7.1.2). Catalysed by glucokinase: Bphy_0625. Alternatively: Polyphosphate + alpha-D-Glucose <=> Polyphosphate + alpha-D-Glucose 6-phosphate (R02189, EC 2.7.1.63). Catalysed by polyphosphate glucokinase: Bphy_2399.
2. alpha-D-Glucose 6-phosphate <=> D-Glucose 1-phosphate. D-Glucose 1-phosphate <=> alpha-D-Glucose 6-phosphate (R00959, EC 5.4.2.2). Catalysed by phosphomannomutase / phosphoglucomutase: Bphy_2267.
3. D-Glucose 1-phosphate <=> UDP-glucose. UTP + D-Glucose 1-phosphate <=> Diphosphate + UDP-glucose (R00289, EC 2.7.7.9). Catalysed by UTP--glucose-1-phosphate uridylyltransferase: Bphy_1077, Bphy_1592, Bphy_2479.

Reaction sequence 3
1. 1,6-Anhydro-N-acetyl-beta-muramate => N-Acetylmuramic acid 6-phosphate. ATP + 1,6-Anhydro-N-acetyl-beta-muramate + H2O <=> ADP + N-Acetylmuramic acid 6-phosphate (R12755, EC 2.7.1.170). Catalysed by anhydro-N-acetylmuramic acid kinase: Bphy_2561.
2. N-Acetylmuramic acid 6-phosphate => N-Acetylmuramate. N-Acetylmuramic acid 6-phosphate + H2O <=> N-Acetylmuramate + Orthophosphate (R11785, EC 3.1.3.105). Catalysed by N-acetyl-D-muramate 6-phosphate phosphatase: Bphy_0735.
3. N-Acetylmuramate => N-Acetylmuramic acid alpha-1-phosphate. N-Acetylmuramate + ATP <=> N-Acetylmuramic acid alpha-1-phosphate + ADP (R11024, EC 2.7.1.221). Catalysed by N-acetylmuramate 1-kinase: Bphy_0395.
4. N-Acetylmuramic acid alpha-1-phosphate => UDP-N-acetylmuramate. N-Acetylmuramic acid alpha-1-phosphate + UTP <=> UDP-N-acetylmuramate + Diphosphate (R11025, EC 2.7.7.99). Catalysed by N-acetyl-alpha-D-muramate 1-phosphate uridylyltransferase: Bphy_0394.

Reaction sequence 4
1. D-Fructose 6-phosphate <=> D-Mannose 6-phosphate. D-Mannose 6-phosphate <=> D-Fructose 6-phosphate (R00772, EC 5.3.1.8). Catalysed by mannose-1-phosphate guanylyltransferase / mannose-6-phosphate isomerase: Bphy_2475, Bphy_1056, Bphy_2283, Bphy_3725, Bphy_2293.
2. D-Mannose 6-phosphate <=> D-Mannose 1-phosphate (R01818, EC 5.4.2.8). Catalysed by phosphomannomutase / phosphoglucomutase: Bphy_2267.
3. D-Mannose 1-phosphate <=> GDP-mannose. GTP + D-Mannose 1-phosphate <=> Diphosphate + GDP-mannose (R00885, EC 2.7.7.13). Catalysed by mannose-1-phosphate guanylyltransferase / mannose-6-phosphate isomerase: Bphy_2475, Bphy_1056, Bphy_2283, Bphy_3725, Bphy_2293.

Reaction sequence 5 (genes listed for only part of it)
1. UDP-glucose => UDP-glucuronate. UDP-glucose + H2O + 2 NAD+ <=> UDP-glucuronate + 2 NADH + 2 H+ (R00286, EC 1.1.1.22). Catalysed by UDPglucose 6-dehydrogenase: Bphy_0750, Bphy_1058.
2. UDP-glucuronate => UDP-D-xylose. UDP-glucuronate <=> UDP-D-xylose + CO2 (R01384, EC 4.1.1.35). Catalysed by UDP-glucuronate decarboxylase: Bphy_2995, Bphy_5243.
3. UDP-D-xylose <=> UDP-L-arabinose. Reaction R01473. No gene is listed for this step.

Further reactions
  UDP-glucose <=> UDP-alpha-D-galactose (R00291, EC 5.1.3.2). Catalysed by UDP-glucose 4-epimerase: Bphy_2271, Bphy_2297, Bphy_6101.
  N-Acetyl-D-glucosamine 6-phosphate => D-Glucosamine 6-phosphate. N-Acetyl-D-glucosamine 6-phosphate + H2O <=> D-Glucosamine 6-phosphate + Acetate (R02059, EC 3.5.1.25). Catalysed by N-acetylglucosamine-6-phosphate deacetylase: Bphy_0293.
  N-Acetyl-D-glucosamine => N-Acetyl-D-glucosamine 6-phosphate. Protein N(pi)-phospho-L-histidine + N-Acetyl-D-glucosamine <=> Protein histidine + N-Acetyl-D-glucosamine 6-phosphate (R05199, EC 2.7.1.193). Catalysed by N-acetylglucosamine PTS system EIICBA or EIICB component: Bphy_0296.
  N-Acetyl-D-glucosamine => N-Acetyl-alpha-D-glucosamine 1-phosphate. N-Acetyl-D-glucosamine + ATP <=> N-Acetyl-alpha-D-glucosamine 1-phosphate + ADP (R08968, EC 2.7.1.162, 2.7.1.-). Catalysed by N-acetylmuramate 1-kinase: Bphy_0395.
  D-Glucosamine => D-Glucosamine 6-phosphate. ATP + D-Glucosamine <=> ADP + D-Glucosamine 6-phosphate (R01961, EC 2.7.1.8). Catalysed by glucosamine kinase: Bphy_2984.
  Chitobiose => N-Acetyl-D-glucosamine. Chitobiose + H2O <=> 2 N-Acetyl-D-glucosamine (R00022, EC 3.2.1.52). Catalysed by beta-N-acetylhexosaminidase: Bphy_0846.
  alpha-D-Glucose 6-phosphate <=> beta-D-Fructose 6-phosphate (R02740, EC 5.3.1.9). Catalysed by glucose-6-phosphate isomerase: Bphy_1019.
  alpha-D-Glucose 6-phosphate <=> D-Fructose 6-phosphate (R13199, EC 5.3.1.9). Catalysed by glucose-6-phosphate isomerase: Bphy_1019.
  D-Glucose 1-phosphate <=> ADP-glucose. ATP + D-Glucose 1-phosphate <=> Diphosphate + ADP-glucose (R00948, EC 2.7.7.27). Catalysed by glucose-1-phosphate adenylyltransferase: Bphy_1797.
  D-Mannose => D-Mannose 6-phosphate. Protein N(pi)-phospho-L-histidine + D-Mannose <=> Protein histidine + D-Mannose 6-phosphate (R02630, EC 2.7.1.191). Catalysed by mannose PTS system EIIA component: Bphy_0260.
  GDP-L-fucose <=> GDP-4-dehydro-6-deoxy-D-mannose. GDP-L-fucose + NADP+ <=> GDP-4-dehydro-6-deoxy-D-mannose + NADPH + H+ (R05692, EC 1.1.1.271). Catalysed by GDP-L-fucose synthase: Bphy_2470.
  D-Fructose => D-Fructose 6-phosphate. ATP + D-Fructose <=> ADP + D-Fructose 6-phosphate (R00760, EC 2.7.1.4). Catalysed by fructokinase: Bphy_0148.

Other genes on the map
  Bphy_3011: polysaccharide biosynthesis protein CapD [K15894; EC 4.2.1.115]
  Bphy_3009: acylneuraminate cytidylyltransferase [K15899; EC 2.7.7.81]
  Bphy_0925: glycosyl transferase family 2 [K10012; EC 2.4.2.53]
  Bphy_0922: polysaccharide deacetylase [K13014; EC 3.5.1.-]
  Bphy_1069: GDP-mannose 4,6-dehydratase [K01711; EC 4.2.1.47]
  Bphy_2471: GDP-mannose 4,6-dehydratase [K01711; EC 4.2.1.47]
  Bphy_6734: GDP-mannose 4,6-dehydratase [K01711; EC 4.2.1.47]
  Bphy_2320: NAD-dependent epimerase/dehydratase [K22252; EC 1.1.1.135]
  Bphy_0596: oxidoreductase FAD/NAD(P)-binding domain protein [K00523; EC 1.17.1.1]
  Bphy_4909: oxidoreductase FAD/NAD(P)-binding domain protein [K00523; EC 1.17.1.1]

This pathway is Amino sugar and nucleotide sugar metabolism - Paraburkholderia phymatum.
KEGG pathway bph00520
Class: Metabolism > Glycan biosynthesis and metabolism

Modules complete in this genome
  UDP-Glc biosynthesis, Glc => UDP-Glc (M00549)
  UDP-GlcNAc biosynthesis, prokaryotes, Fru-6P => UDP-GlcNAc (M00909)
  UDP-MurNAc biosynthesis, Fru-6P => UDP-MurNAc (M00995)
  UDP-MurNAc biosynthesis, anhMurNAc => UDP-MurNAc (M00996)
  GDP-Man biosynthesis, Fru-6P => GDP-Man (M01000)
